# Vesicle trafficking > post-Golgi trafficking > target membrane fusion > regulation

Organism: Dioscorea dumetorum
Source: MapMan bin assignment (PLAZA 5.0)

Vesicle trafficking > post-Golgi trafficking > target membrane fusion > regulation > regulatory protein (VPS45) (1):
DDU556G0381

Vesicle trafficking > post-Golgi trafficking > target membrane fusion > regulation > tethering factor (TNO1) (1):
- DDU556G0306

Vesicle trafficking > post-Golgi trafficking > target membrane fusion > regulation > regulatory protein (TMS) (5):
DDU745G0015, DDU146G0001, DDU059G0181, DDU144G0005, DDU407G0303

Vesicle trafficking > post-Golgi trafficking > target membrane fusion > regulation > regulatory ATPase (NSF/SEC18) (2):
DDU526G0004, DDU827G0004

Vesicle trafficking > post-Golgi trafficking > target membrane fusion > regulation > regulatory protein (alpha-SNAP/SEC17) (1):
DDU469G0170

Identifier: 22.3.5.2
Parent bin: Vesicle trafficking > post-Golgi trafficking > target membrane fusion
Child terms with annotated genes: Vesicle trafficking > post-Golgi trafficking > target membrane fusion > regulation > regulatory protein (VPS45) (1); Vesicle trafficking > post-Golgi trafficking > target membrane fusion > regulation > tethering factor (TNO1) (1); Vesicle trafficking > post-Golgi trafficking > target membrane fusion > regulation > regulatory protein (TMS) (5); Vesicle trafficking > post-Golgi trafficking > target membrane fusion > regulation > regulatory ATPase (NSF/SEC18) (2); Vesicle trafficking > post-Golgi trafficking > target membrane fusion > regulation > regulatory protein (alpha-SNAP/SEC17) (1)
